One subsystem of EMBL GEMs Streptomyces scabrisporus DSM 41855, a genome-scale metabolic model of Streptomyces scabrisporus DSM 41855: 80 reactions and 22 genes.
The model file names no subsystems; reactions are grouped by the subsystem or pathway that their identifiers have in BiGG, VMH, KEGG or MetaCyc, so a group may be only a fragment of its pathway.

- 2-Acyl-sn-glycero-3-phosphoethanolamine (n-C14:1) + ATP + Tetradecenoate (n-C14:1) -> AMP + Phosphatidylethanolamine (ditetradec-7-enoyl, n-C14:1) + Diphosphate in the cytosol. 2-acyl-glycerophospho-ethanolamine acyltransferase (n-C14:1), encoded by WP_020548265.1 or WP_020557778.1.
- 2-Acyl-sn-glycero-3-phosphoethanolamine (n-C18:0) + ATP + Octadecanoate (n-C18:0) -> AMP + Phosphatidylethanolamine (dioctadecanoyl, n-C18:0) + Diphosphate in the cytosol. 2-acyl-glycerophospho-ethanolamine acyltransferase (n-C18:0) (EC 2.3.1.40), encoded by WP_020548265.1 or WP_020557778.1.
- 2-Acyl-sn-glycero-3-phosphoglycerol (n-C14:1) + ATP + Tetradecenoate (n-C14:1) -> AMP + Phosphatidylglycerol (ditetradec-7-enoyl, n-C14:1) + Diphosphate in the cytosol. 2-acyl-glycerophospho-glycerol acyltransferase (n-C14:1), encoded by WP_020548265.1 or WP_020557778.1.
- 2-Acyl-sn-glycero-3-phosphoglycerol (n-C18:0) + ATP + Octadecanoate (n-C18:0) -> AMP + Phosphatidylglycerol (dioctadecanoyl, n-C18:0) + Diphosphate in the cytosol. 2-acyl-glycerophospho-glycerol acyltransferase (n-C18:0), encoded by WP_020548265.1 or WP_020557778.1.
- 1,2-Diacyl-sn-glycerol (didodecanoyl, n-C12:0) + ATP -> ADP + H+ + 1,2-didodecanoyl-sn-glycerol 3-phosphate in the cytosol. Diacylglycerol kinase (n-C12:0), encoded by WP_026219642.1.
- CTP + H+ + 1,2-didodecanoyl-sn-glycerol 3-phosphate -> CDP-1,2-didodecanoylglycerol + Diphosphate in the cytosol. CDP-diacylglycerol synthetase (n-C12:0) (EC 2.7.7.41), encoded by WP_020553094.1.
- CDP-1,2-didodecanoylglycerol + Glycerol 3-phosphate -> CMP + H+ + Phosphatidylglycerophosphate (didodecanoyl, n-C12:0) in the cytosol. Phosphatidylglycerol synthase (n-C12:0) (EC 2.7.8.5), no gene assigned.
- 1,2-Diacyl-sn-glycerol (ditetradecanoyl, n-C14:0) + ATP -> ADP + H+ + 1,2-ditetradecanoyl-sn-glycerol 3-phosphate in the cytosol. Diacylglycerol kinase (n-C14:0), encoded by WP_026219642.1.
- CTP + H+ + 1,2-ditetradecanoyl-sn-glycerol 3-phosphate -> CDP-1,2-ditetradecanoylglycerol + Diphosphate in the cytosol. CDP-diacylglycerol synthetase (n-C14:0) (EC 2.7.7.41), encoded by WP_020553094.1.
- CDP-1,2-ditetradecanoylglycerol + Glycerol 3-phosphate -> CMP + H+ + Phosphatidylglycerophosphate (ditetradecanoyl, n-C14:0) in the cytosol. Phosphatidylglycerol synthase (n-C14:0), no gene assigned.
- 1,2-Diacyl-sn-glycerol (dihexadec-9-enoyl, n-C16:1) + ATP -> ADP + H+ + 1,2-dihexadec-9-enoyl-sn-glycerol 3-phosphate in the cytosol. Diacylglycerol kinase (n-C16:1), encoded by WP_026219642.1.
- CTP + H+ + 1,2-dihexadec-9-enoyl-sn-glycerol 3-phosphate -> CDP-1,2-dihexadec-9-enoylglycerol + Diphosphate in the cytosol. CDP-diacylglycerol synthetase (n-C16:1) (EC 2.7.7.41), encoded by WP_020553094.1.
- CDP-1,2-dihexadec-9-enoylglycerol + Glycerol 3-phosphate -> CMP + H+ + Phosphatidylglycerophosphate (dihexadec-9-enoyl, n-C16:1) in the cytosol. Phosphatidylglycerol synthase (n-C16:1) (EC 2.7.8.5), no gene assigned.
- 1,2-Diacyl-sn-glycerol (dioctadecanoyl, n-C18:0) + ATP -> ADP + H+ + 1,2-dioctadecanoyl-sn-glycerol 3-phosphate in the cytosol. Diacylglycerol kinase (n-C18:0), encoded by WP_026219642.1.
- 1,2-Diacyl-sn-glycerol (dioctadec-11-enoyl, n-C18:1) + ATP -> ADP + H+ + 1,2-dioctadec-11-enoyl-sn-glycerol 3-phosphate in the cytosol. Diacylglycerol kinase (n-C18:1), encoded by WP_026219642.1.
- CTP + H+ + 1,2-dioctadec-11-enoyl-sn-glycerol 3-phosphate -> CDP-1,2-dioctadec-11-enoylglycerol + Diphosphate in the cytosol. CDP-diacylglycerol synthetase (n-C18:1) (EC 2.7.7.41), encoded by WP_020553094.1.
- CDP-1,2-dioctadec-11-enoylglycerol + Glycerol 3-phosphate -> CMP + H+ + Phosphatidylglycerophosphate (dioctadec-11-enoyl, n-C18:1) in the cytosol. Phosphatidylglycerol synthase (n-C18:1) (EC 2.7.8.5), no gene assigned.
- 2-Acyl-sn-glycero-3-phosphoethanolamine (n-C16:0) + H2O -> Sn-Glycero-3-phosphoethanolamine + H+ + Hexadecanoate (n-C16:0) in the cytosol. Lysophospholipase L2 (2-acylglycerophosphoethanolamine, n-C16:0) (EC 3.1.1.5), encoded by WP_020548650.1.
- Sn-Glycero-3-phosphoethanolamine + H2O -> Ethanolamine + Glycerol 3-phosphate + H+ in the cytosol. Glycerophosphodiester phosphodiesterase (Glycerophosphoethanolamine) (EC 3.1.4.46), encoded by WP_020551037.1 or WP_020552195.1 or WP_020553636.1 or WP_040878750.1 or WP_079027158.1.
- Dodecanoyl-ACP (n-C12:0ACP) + Glycerol 3-phosphate -> 1-dodecanoyl-sn-glycerol 3-phosphate + Acyl carrier protein in the cytosol. Glycerol-3-phosphate acyltransferase (C12:0) (EC 2.3.1.15), no gene assigned.
- 1-dodecanoyl-sn-glycerol 3-phosphate + Dodecanoyl-ACP (n-C12:0ACP) -> Acyl carrier protein + 1,2-didodecanoyl-sn-glycerol 3-phosphate in the cytosol. 1-tetradecanoyl-sn-glycerol 3-phosphate O-acyltransferase (n-C12:0) (EC 2.3.1.51), encoded by WP_020549642.1.
- Glycerol 3-phosphate + Myristoyl-ACP (n-C14:0ACP) -> 1-tetradecanoyl-sn-glycerol 3-phosphate + Acyl carrier protein in the cytosol. Glycerol-3-phosphate acyltransferase (C14:0) (EC 2.3.1.15), no gene assigned.
- 1-tetradecanoyl-sn-glycerol 3-phosphate + Myristoyl-ACP (n-C14:0ACP) -> Acyl carrier protein + 1,2-ditetradecanoyl-sn-glycerol 3-phosphate in the cytosol. 1-tetradecanoyl-sn-glycerol 3-phosphate O-acyltransferase (n-C14:0) (EC 2.3.1.51), encoded by WP_020549642.1.
- Glycerol 3-phosphate + Palmitoyl-ACP (n-C16:0ACP) -> 1-hexadecanoyl-sn-glycerol 3-phosphate + Acyl carrier protein in the cytosol. Glycerol-3-phosphate acyltransferase (C16:0) (EC 2.3.1.15), no gene assigned.
- 1-hexadecanoyl-sn-glycerol 3-phosphate + Palmitoyl-ACP (n-C16:0ACP) -> Acyl carrier protein + 1,2-dihexadecanoyl-sn-glycerol 3-phosphate in the cytosol. 1-hexadecanoyl-sn-glycerol 3-phosphate O-acyltransferase (n-C16:0) (EC 2.3.1.51), encoded by WP_020549642.1 or WP_020552970.1.
- CTP + H+ + 1,2-dihexadecanoyl-sn-glycerol 3-phosphate -> CDP-1,2-dihexadecanoylglycerol + Diphosphate in the cytosol. CDP-diacylglycerol synthetase (n-C16:0) (EC 2.7.7.41), encoded by WP_020553094.1 or WP_020553145.1.
- CDP-1,2-dihexadecanoylglycerol + Myo-Inositol -> CMP + H+ + Phosphatidyl 1D myo inositol in the cytosol. CDPPT160, encoded by WP_020551728.1.
- CDP-1,2-dihexadecanoylglycerol + Glycerol 3-phosphate -> CMP + H+ + Phosphatidylglycerophosphate (dihexadecanoyl, n-C16:0) in the cytosol. Phosphatidylglycerol synthase (n-C16:0) (EC 2.7.8.5), encoded by WP_020548719.1 or WP_020553059.1.
- CDP-1,2-dihexadecanoylglycerol + L-Serine -> CMP + H+ + Phosphatidylserine (dihexadecanoyl, n-C16:0) in the cytosol. Phosphatidylserine syntase (n-C16:0) (EC 2.7.8.8), no gene assigned.
- H+ + Phosphatidylserine (dihexadecanoyl, n-C16:0) -> CO2 + Phosphatidylethanolamine (dihexadecanoyl, n-C16:0) in the cytosol. Phosphatidylserine decarboxylase (n-C16:0) (EC 4.1.1.65), no gene assigned.
- H2O + 1,2-dihexadecanoyl-sn-glycerol 3-phosphate -> 1,2-Diacyl-sn-glycerol (dihexadecanoyl, n-C16:0) + Phosphate in the cytosol. Phosphatidate phosphatase (n-C16:0) (EC 3.1.3.4), encoded by WP_026219324.1.
- 1,2-Diacyl-sn-glycerol (dihexadecanoyl, n-C16:0) + ATP -> ADP + H+ + 1,2-dihexadecanoyl-sn-glycerol 3-phosphate in the cytosol. Diacylglycerol kinase (n-C16:0) (EC 2.7.1.107), encoded by WP_020548672.1 or WP_026219642.1.
- Glycerol 3-phosphate + Cis-hexadec-9-enoyl-[acyl-carrier protein] (n-C16:1) -> 1-hexadec-9-enoyl-sn-glycerol 3-phosphate + Acyl carrier protein in the cytosol. Glycerol-3-phosphate acyltransferase (C16:1) (EC 2.3.1.15), no gene assigned.
- 1-hexadec-9-enoyl-sn-glycerol 3-phosphate + Cis-hexadec-9-enoyl-[acyl-carrier protein] (n-C16:1) -> Acyl carrier protein + 1,2-dihexadec-9-enoyl-sn-glycerol 3-phosphate in the cytosol. 1-hexadec-7-enoyl-sn-glycerol 3-phosphate O-acyltransferase (n-C16:1) (EC 2.3.1.51), encoded by WP_020549642.1.
- Glycerol 3-phosphate + Cis-octadec-11-enoyl-[acyl-carrier protein] (n-C18:1) -> 1-octadec-11-enoyl-sn-glycerol 3-phosphate + Acyl carrier protein in the cytosol. Glycerol-3-phosphate acyltransferase (C18:1) (EC 2.3.1.15), no gene assigned.
- 1-octadec-11-enoyl-sn-glycerol 3-phosphate + Cis-octadec-11-enoyl-[acyl-carrier protein] (n-C18:1) -> Acyl carrier protein + 1,2-dioctadec-11-enoyl-sn-glycerol 3-phosphate in the cytosol. 1-octadec-7-enoyl-sn-glycerol 3-phosphate O-acyltransferase (n-C18:1) (EC 2.3.1.51), encoded by WP_020549642.1.
- Glycerol 3-phosphate + Nicotinamide adenine dinucleotide <-> Dihydroxyacetone phosphate + H+ + Nicotinamide adenine dinucleotide - reduced in the cytosol. Glycerol-3-phosphate dehydrogenase (NAD) (EC 1.1.1.94), encoded by WP_020549174.1 or WP_020549983.1 or WP_020552320.1 or WP_026218812.1.
- 2-Acyl-sn-glycero-3-phosphoethanolamine (n-C16:0) + ATP + Hexadecanoate (n-C16:0) -> AMP + Phosphatidylethanolamine (dihexadecanoyl, n-C16:0) + Diphosphate in the cytosol. 2-acyl-glycerophospho-ethanolamine acyltransferase (n-C16:0) (EC 2.3.1.40), encoded by WP_020548265.1 or WP_020557778.1.
- 2-Acyl-sn-glycero-3-phosphoglycerol (n-C16:0) + ATP + Hexadecanoate (n-C16:0) -> AMP + Phosphatidylglycerol (dihexadecanoyl, n-C16:0) + Diphosphate in the cytosol. 2-acyl-glycerophospho-glycerol acyltransferase (n-C16:0), encoded by WP_020548265.1 or WP_020557778.1.
- 2-Acyl-sn-glycero-3-phosphoglycerol (n-C12:0) + H2O -> Dodecanoate (n-C12:0) + Glycerophosphoglycerol + H+ in the cytosol. Lysophospholipase L2 (2-acylglycerophosphoglycerol, n-C12:0), no gene assigned.
- 2-Acyl-sn-glycero-3-phosphoethanolamine (n-C12:0) + ATP + Dodecanoate (n-C12:0) -> AMP + Phosphatidylethanolamine (didodecanoyl, n-C12:0) + Diphosphate in the cytosol. 2-acyl-glycerophospho-ethanolamine acyltransferase (n-C12:0), encoded by WP_020548265.1 or WP_020557778.1.
- 2-Acyl-sn-glycero-3-phosphoglycerol (n-C12:0) + ATP + Dodecanoate (n-C12:0) -> AMP + Phosphatidylglycerol (didodecanoyl, n-C12:0) + Diphosphate in the cytosol. 2-acyl-glycerophospho-glycerol acyltransferase (n-C12:0), encoded by WP_020548265.1 or WP_020557778.1.
- Glycerophosphoglycerol + H2O -> Glycerol + Glycerol 3-phosphate + H+ in the cytosol. Glycerophosphodiester phosphodiesterase (Glycerophosphoglycerol) (EC 3.1.4.46), encoded by WP_020551037.1 or WP_020552195.1.
- 2-Acyl-sn-glycero-3-phosphoglycerol (n-C14:0) + H2O -> Glycerophosphoglycerol + H+ + Tetradecanoate (n-C14:0) in the cytosol. Lysophospholipase L2 (2-acylglycerophosphoglycerol, n-C14:0), no gene assigned.
- 2-Acyl-sn-glycero-3-phosphoethanolamine (n-C14:0) + ATP + Tetradecanoate (n-C14:0) -> AMP + Phosphatidylethanolamine (ditetradecanoyl, n-C14:0) + Diphosphate in the cytosol. 2-acyl-glycerophospho-ethanolamine acyltransferase (n-C14:0), encoded by WP_020548265.1 or WP_020557778.1.
- 2-Acyl-sn-glycero-3-phosphoglycerol (n-C14:0) + ATP + Tetradecanoate (n-C14:0) -> AMP + Phosphatidylglycerol (ditetradecanoyl, n-C14:0) + Diphosphate in the cytosol. 2-acyl-glycerophospho-glycerol acyltransferase (n-C14:0), encoded by WP_020548265.1 or WP_020557778.1.
- 2-Acyl-sn-glycero-3-phosphoglycerol (n-C16:1) + H2O -> Glycerophosphoglycerol + H+ + Hexadecenoate (n-C16:1) in the cytosol. Lysophospholipase L2 (2-acylglycerophosphoglycerol, n-C16:1), no gene assigned.
- 2-Acyl-sn-glycero-3-phosphoethanolamine (n-C16:1) + ATP + Hexadecenoate (n-C16:1) -> AMP + Phosphatidylethanolamine (dihexadec-9enoyl, n-C16:1) + Diphosphate in the cytosol. 2-acyl-glycerophospho-ethanolamine acyltransferase (n-C16:1), encoded by WP_020548265.1 or WP_020557778.1.
- 2-Acyl-sn-glycero-3-phosphoglycerol (n-C16:1) + ATP + Hexadecenoate (n-C16:1) -> AMP + Phosphatidylglycerol (dihexadec-9-enoyl, n-C16:1) + Diphosphate in the cytosol. 2-acyl-glycerophospho-glycerol acyltransferase (n-C16:1), encoded by WP_020548265.1 or WP_020557778.1.
- 2-Acyl-sn-glycero-3-phosphoglycerol (n-C18:1) + H2O -> Glycerophosphoglycerol + H+ + Octadecenoate (n-C18:1) in the cytosol. Lysophospholipase L2 (2-acylglycerophosphoglycerol, n-C18:1), no gene assigned.
- 2-Acyl-sn-glycero-3-phosphoethanolamine (n-C18:1) + ATP + Octadecenoate (n-C18:1) -> AMP + Phosphatidylethanolamine (dioctadec-11-enoyl, n-C18:1) + Diphosphate in the cytosol. 2-acyl-glycerophospho-ethanolamine acyltransferase (n-C18:1), encoded by WP_020548265.1 or WP_020557778.1.
- 2-Acyl-sn-glycero-3-phosphoglycerol (n-C18:1) + ATP + Octadecenoate (n-C18:1) -> AMP + Phosphatidylglycerol (dioctadec-11-enoyl, n-C18:1) + Diphosphate in the cytosol. 2-acyl-glycerophospho-glycerol acyltransferase (n-C18:1), encoded by WP_020548265.1 or WP_020557778.1.
- H2O + 1,2-didodecanoyl-sn-glycerol 3-phosphate -> 1,2-Diacyl-sn-glycerol (didodecanoyl, n-C12:0) + Phosphate in the periplasm. Phosphatidate phosphatase (periplasmic, n-C12:0), no gene assigned.
- H2O + 1,2-ditetradecanoyl-sn-glycerol 3-phosphate -> 1,2-Diacyl-sn-glycerol (ditetradecanoyl, n-C14:0) + Phosphate in the periplasm. Phosphatidate phosphatase (periplasmic, n-C14:0), no gene assigned.
- H2O + 1,2-dihexadec-9-enoyl-sn-glycerol 3-phosphate -> 1,2-Diacyl-sn-glycerol (dihexadec-9-enoyl, n-C16:1) + Phosphate in the periplasm. Phosphatidate phosphatase (periplasmic, n-C16:1), no gene assigned.
- H2O + 1,2-dioctadecanoyl-sn-glycerol 3-phosphate -> 1,2-Diacyl-sn-glycerol (dioctadecanoyl, n-C18:0) + Phosphate in the periplasm. Phosphatidate phosphatase (periplasmic, n-C18:0), no gene assigned.
- H2O + 1,2-dioctadec-11-enoyl-sn-glycerol 3-phosphate -> 1,2-Diacyl-sn-glycerol (dioctadec-11-enoyl, n-C18:1) + Phosphate in the periplasm. Phosphatidate phosphatase (periplasmic, n-C18:1), no gene assigned.
- H2O + Phosphatidylglycerophosphate (didodecanoyl, n-C12:0) -> Phosphatidylglycerol (didodecanoyl, n-C12:0) + Phosphate in the periplasm. Phosphatidylglycerol phosphate phosphatase (periplasm, n-C14:0) (EC 3.1.3.27), no gene assigned.
- H2O + Phosphatidylglycerol (didodecanoyl, n-C12:0) -> 2-Acyl-sn-glycero-3-phosphoglycerol (n-C12:0) + Dodecanoate (n-C12:0) + H+ in the periplasm. Phospholipase A1 (phosphatidylglycerol, n-C12:0) (periplasm), no gene assigned.
- H2O + Phosphatidylglycerophosphate (ditetradecanoyl, n-C14:0) -> Phosphatidylglycerol (ditetradecanoyl, n-C14:0) + Phosphate in the periplasm. Phosphatidylglycerol phosphate phosphatase (periplasm, n-C14:0), no gene assigned.
- H2O + Phosphatidylglycerol (ditetradecanoyl, n-C14:0) -> 2-Acyl-sn-glycero-3-phosphoglycerol (n-C14:0) + H+ + Tetradecanoate (n-C14:0) in the periplasm. Phospholipase A1 (phosphatidylglycerol, n-C14:0) (periplasm), no gene assigned.
- H2O + Phosphatidylglycerophosphate (dihexadecanoyl, n-C16:0) -> Phosphatidylglycerol (dihexadecanoyl, n-C16:0) + Phosphate in the periplasm. Phosphatidylglycerol phosphate phosphatase (periplasm, n-C16:0) (EC 3.1.3.27), no gene assigned.
- 2 Phosphatidylglycerol (dihexadecanoyl, n-C16:0) <-> Cardiolipin (tetrahexadecanoyl, n-C16:0) + Glycerol in the periplasm. Cardiolipin synthase (periplasmic, n-C16:0), no gene assigned.
- Cardiolipin (tetrahexadecanoyl, n-C16:0) + H2O -> H+ + 1,2-dihexadecanoyl-sn-glycerol 3-phosphate + Phosphatidylglycerol (dihexadecanoyl, n-C16:0) in the periplasm. Cardiolipin hydrolase (periplasm, n-C16:0), no gene assigned.
- H2O + 1,2-dihexadecanoyl-sn-glycerol 3-phosphate -> 1,2-Diacyl-sn-glycerol (dihexadecanoyl, n-C16:0) + Phosphate in the periplasm. Phosphatidate phosphatase (periplasmic, n-C16:0) (EC 3.1.3.4), no gene assigned.
- H2O + Phosphatidylglycerol (dihexadecanoyl, n-C16:0) -> 2-Acyl-sn-glycero-3-phosphoglycerol (n-C16:0) + H+ + Hexadecanoate (n-C16:0) in the periplasm. Phospholipase A1 (phosphatidylglycerol, n-C16:0) (periplasm), no gene assigned.
- H2O + Phosphatidylglycerophosphate (dihexadec-9-enoyl, n-C16:1) -> Phosphatidylglycerol (dihexadec-9-enoyl, n-C16:1) + Phosphate in the periplasm. Phosphatidylglycerol phosphate phosphatase (periplasm, n-C16:1) (EC 3.1.3.27), no gene assigned.
- H2O + Phosphatidylglycerol (dihexadec-9-enoyl, n-C16:1) -> 2-Acyl-sn-glycero-3-phosphoglycerol (n-C16:1) + H+ + Hexadecenoate (n-C16:1) in the periplasm. Phospholipase A1 (phosphatidylglycerol, n-C16:1) (periplasm), no gene assigned.
- H2O + Phosphatidylglycerophosphate (dioctadec-11-enoyl, n-C18:1) -> Phosphatidylglycerol (dioctadec-11-enoyl, n-C18:1) + Phosphate in the periplasm. Phosphatidylglycerol phosphate phosphatase (periplasm, n-C18:1) (EC 3.1.3.27), no gene assigned.
- H2O + Phosphatidylglycerol (dioctadec-11-enoyl, n-C18:1) -> 2-Acyl-sn-glycero-3-phosphoglycerol (n-C18:1) + H+ + Octadecenoate (n-C18:1) in the periplasm. Phospholipase A1 (phosphatidylglycerol, n-C18:1) (periplasm), no gene assigned.
- H2O + Phosphatidylethanolamine (didodecanoyl, n-C12:0) -> 2-Acyl-sn-glycero-3-phosphoethanolamine (n-C12:0) + Dodecanoate (n-C12:0) + H+ in the periplasm. Phospholipase A1 (phosphatidylethanolamine, n-C12:0) (periplasm), no gene assigned.
- H2O + Phosphatidylethanolamine (ditetradecanoyl, n-C14:0) -> 2-Acyl-sn-glycero-3-phosphoethanolamine (n-C14:0) + H+ + Tetradecanoate (n-C14:0) in the periplasm. Phospholipase A1 (phosphatidylethanolamine, n-C14:0) (periplasm), no gene assigned.
- H2O + Phosphatidylethanolamine (ditetradec-7-enoyl, n-C14:1) -> 2-Acyl-sn-glycero-3-phosphoethanolamine (n-C14:1) + H+ + Tetradecenoate (n-C14:1) in the periplasm. Phospholipase A1 (phosphatidylethanolamine, n-C14:1) (periplasm), no gene assigned.
- H2O + Phosphatidylethanolamine (dihexadecanoyl, n-C16:0) -> 2-Acyl-sn-glycero-3-phosphoethanolamine (n-C16:0) + H+ + Hexadecanoate (n-C16:0) in the periplasm. Phospholipase A1 (phosphatidylethanolamine, n-C16:0) (periplasm) (EC 3.1.1.32), no gene assigned.
- H2O + Phosphatidylethanolamine (dihexadec-9enoyl, n-C16:1) -> 2-Acyl-sn-glycero-3-phosphoethanolamine (n-C16:1) + H+ + Hexadecenoate (n-C16:1) in the periplasm. Phospholipase A1 (phosphatidylethanolamine, n-C16:1) (periplasm), no gene assigned.
- H2O + Phosphatidylethanolamine (dioctadecanoyl, n-C18:0) -> 2-Acyl-sn-glycero-3-phosphoethanolamine (n-C18:0) + H+ + Octadecanoate (n-C18:0) in the periplasm. Phospholipase A1 (phosphatidylethanolamine, n-C18:0) (periplasm) (EC 3.1.1.32), no gene assigned.
- H2O + Phosphatidylethanolamine (dioctadec-11-enoyl, n-C18:1) -> 2-Acyl-sn-glycero-3-phosphoethanolamine (n-C18:1) + H+ + Octadecenoate (n-C18:1) in the periplasm. Phospholipase A1 (phosphatidylethanolamine, n-C18:1) (periplasm), no gene assigned.
- H2O + Phosphatidylglycerol (ditetradec-7-enoyl, n-C14:1) -> 2-Acyl-sn-glycero-3-phosphoglycerol (n-C14:1) + H+ + Tetradecenoate (n-C14:1) in the periplasm. Phospholipase A1 (phosphatidylglycerol, n-C14:1) (periplasm), no gene assigned.
- H2O + Phosphatidylglycerol (dioctadecanoyl, n-C18:0) -> 2-Acyl-sn-glycero-3-phosphoglycerol (n-C18:0) + H+ + Octadecanoate (n-C18:0) in the periplasm. Phospholipase A1 (phosphatidylglycerol, n-C18:0) (periplasm), no gene assigned.
- 5 H+ + 3 Nicotinamide adenine dinucleotide - reduced + Sulfite -> 3 H2O + Hydrogen sulfide + 3 Nicotinamide adenine dinucleotide in the cytosol. Sulfite reductase, no gene assigned.

Subsystem: Glycerophospholipid metabolism